One subsystem of Model Exported from COBRA Toolbox (emilpaulitz/PCM), a genome-scale metabolic model of Adiantum capillus-veneris: 4 reactions and 8 genes.

reaction | equation | compartment | EC | gene rule | PMID
uroporphyrinogen III decarboxylase d0 | 4 H+, proton + Uroporphyrinogen_III => 4 CO2, carbon dioxide + Coproporphyrinogen_III | chloroplast | 4.1.1.37 | LOC147437534 [GOP47_0017711] | -
coproporphyrinogen III oxidase d0 | O2, oxygen + 2 H+, proton + Coproporphyrinogen_III => 2 H2O, water + 2 CO2, carbon dioxide + Protoporphyrinogen_IX | chloroplast | 1.3.3.3 | LOC147462429 [GOP47_0001367] or GOP47_0002168 | -
protoporphyrinogen-IX:oxygen oxidoreductase | 3 O2, oxygen + Protoporphyrinogen_IX => 3 Hydrogen peroxide + Protoporphyrin | chloroplast | 1.3.3.4 | LOC147437948 [GOP47_0017881] | -
magnesium-protoporphyrin IX monomethyl ester (oxidative) cyclase | Nicotinamide adenine dinucleotide phosphate - reduced + O2, oxygen + H+, proton + 13(1)-Hydroxy-magnesium-protoporphyrin IX 13-monomethyl ester => 2 H2O, water + Nicotinamide adenine dinucleotide phosphate + 13(1)-Oxo-magnesium-protoporphyrin IX 13-monomethyl ester | chloroplast | 1.14.13.81 | LOC147453395 [GOP47_0006937] or LOC147453412 [GOP47_0006945] or lcl_JABFUD020000007.1_prot_KAI5077113.1_39 or lcl_JABFUD020000007.1_prot_KAI5077121.1_48 | -

Subsystem: MetaCyc:3,8-divinyl-chlorophyllide a biosynthesis I (aerobic, light-dependent)